UDP-alpha-D-glucuronate biosynthesis in Amycolatopsis cihanbeyliensis

Class: Nucleotide-sugar biosynthesis. Proteins placed by automatic annotation (unreviewed entries).

Sub-pathway: UDP-alpha-D-glucuronate from UDP-alpha-D-glucose
Step 1 of 1: UDP-glucose 6-dehydrogenase (EC 1.1.1.22). Genes: FB471_3778 (A0A542DLM6)
  UDP-alpha-D-glucose + 2 NAD(+) + H2O = UDP-alpha-D-glucuronate + 2 NADH + 3 H(+) [RHEA:23596]
